A KEGG organism pathway
Organism: Actinoplanes friuliensis (Prokaryotes > Bacteria > Actinomycetota > Actinoplanes)
Projected from a reference pathway through KEGG orthologs, so not all of it need apply to this organism.

## Reaction sequence 1 (genes listed for only part of it)
Step 1: trans-Cinnamate => cis-3-(3-Carboxyethenyl)-3,5-cyclohexadiene-1,2-diol. trans-Cinnamate + Oxygen + NADH + H+ <=> cis-3-(3-Carboxyethenyl)-3,5-cyclohexadiene-1,2-diol + NAD+ (R06783, EC 1.14.12.19). Catalysed by 3-phenylpropionate/trans-cinnamate dioxygenase ferredoxin reductase component: AFR_27755; 3-phenylpropionate/trans-cinnamate dioxygenase ferredoxin component: AFR_10675.
Step 2: cis-3-(3-Carboxyethenyl)-3,5-cyclohexadiene-1,2-diol => trans-2,3-Dihydroxycinnamate. Reaction R06785. No gene is listed for this step.
Step 3: From the substrate of step 1: trans-Cinnamate => trans-3-Hydroxycinnamate. Reaction R06781. No gene is listed for this step.
Step 4: trans-3-Hydroxycinnamate => trans-2,3-Dihydroxycinnamate. trans-3-Hydroxycinnamate + Oxygen + NADH + H+ <=> trans-2,3-Dihydroxycinnamate + H2O + NAD+ (R06787, EC 1.14.13.127). Catalysed by 3-(3-hydroxy-phenyl)propionate hydroxylase: AFR_22975.
Step 5: trans-2,3-Dihydroxycinnamate => 2-Hydroxy-6-ketononatrienedioate. trans-2,3-Dihydroxycinnamate + Oxygen <=> 2-Hydroxy-6-ketononatrienedioate (R06788, EC 1.13.11.16). Catalysed by 2,3-dihydroxyphenylpropionate 1,2-dioxygenase: mhpB (AFR_23715).
Step 6: 2-Hydroxy-6-ketononatrienedioate => 2-Hydroxy-2,4-pentadienoate. 2-Hydroxy-6-ketononatrienedioate + H2O <=> 2-Hydroxy-2,4-pentadienoate + Fumarate (R06789, EC 3.7.1.14). Catalysed by 2-hydroxy-6-oxonona-2,4-dienedioate hydrolase: AFR_23710.
Step 7: 2-Hydroxy-2,4-pentadienoate => 4-Hydroxy-2-oxopentanoate. 2-Hydroxy-2,4-pentadienoate + H2O <=> 4-Hydroxy-2-oxopentanoate (R02601, EC 4.2.1.80). Catalysed by 2-keto-4-pentenoate hydratase: AFR_23755.
Step 8: 4-Hydroxy-2-oxopentanoate => Acetaldehyde. Acetaldehyde + Pyruvate <=> 4-Hydroxy-2-oxopentanoate (R00750, EC 4.1.3.39). Catalysed by 4-hydroxy 2-oxovalerate aldolase: AFR_23745.
Step 9: Acetaldehyde <=> Acetyl-CoA. Acetaldehyde + CoA + NAD+ <=> Acetyl-CoA + NADH + H+ (R00228, EC 1.2.1.10). Catalysed by acetaldehyde dehydrogenase: AFR_23750.

## Reaction sequence 2 (genes listed for only part of it)
Step 1: Phenylacetic acid => Phenylacetyl-CoA. ATP + Phenylacetic acid + CoA <=> AMP + Diphosphate + Phenylacetyl-CoA (R02539, EC 6.2.1.30). Catalysed by phenylacetate-CoA ligase: AFR_20775.
Step 2: Phenylacetyl-CoA => 2-(1,2-Epoxy-1,2-dihydrophenyl)acetyl-CoA. Phenylacetyl-CoA + Oxygen + NADPH + H+ <=> 2-(1,2-Epoxy-1,2-dihydrophenyl)acetyl-CoA + H2O + NADP+ (R09838, EC 1.14.13.149). Catalysed by ring-1,2-phenylacetyl-CoA epoxidase subunit PaaA: paaA (AFR_20810); ring-1,2-phenylacetyl-CoA epoxidase subunit PaaB: paaB (AFR_20815); ring-1,2-phenylacetyl-CoA epoxidase subunit PaaC: AFR_20820; ring-1,2-phenylacetyl-CoA epoxidase subunit PaaD: AFR_20825; ring-1,2-phenylacetyl-CoA epoxidase subunit PaaE: AFR_20830.
Step 3: 2-(1,2-Epoxy-1,2-dihydrophenyl)acetyl-CoA <=> 2-Oxepin-2(3H)-ylideneacetyl-CoA (R09837, EC 5.3.3.18). Catalysed by 2-(1,2-epoxy-1,2-dihydrophenyl)acetyl-CoA isomerase: AFR_40090.
Step 4: 2-Oxepin-2(3H)-ylideneacetyl-CoA => 3-Oxo-5,6-dehydrosuberyl-CoA semialdehyde. Reaction R09836. No gene is listed for this step.
Step 5: 3-Oxo-5,6-dehydrosuberyl-CoA semialdehyde => 3-Oxo-5,6-dehydrosuberyl-CoA. Reaction R09820. No gene is listed for this step.
Step 6: 3-Oxo-5,6-dehydrosuberyl-CoA => 5-Carboxy-2-pentenoyl-CoA. 3-Oxo-5,6-dehydrosuberyl-CoA + CoA <=> 5-Carboxy-2-pentenoyl-CoA + Acetyl-CoA (R09839, EC 2.3.1.223). Catalysed by 2-(1,2-epoxy-1,2-dihydrophenyl)acetyl-CoA isomerase: AFR_40090.
Step 7: 5-Carboxy-2-pentenoyl-CoA => (3S)-3-Hydroxyadipyl-CoA. 5-Carboxy-2-pentenoyl-CoA + H2O <=> (3S)-3-Hydroxyadipyl-CoA (R06942, EC 4.2.1.17). Catalysed by enoyl-CoA hydratase: AFR_37065.
Step 8: (3S)-3-Hydroxyadipyl-CoA => 3-Oxoadipyl-CoA. (3S)-3-Hydroxyadipyl-CoA + NAD+ <=> 3-Oxoadipyl-CoA + NADH + H+ (R06941, EC 1.1.1.157). Catalysed by 3-hydroxybutyryl-CoA dehydrogenase: AFR_37295, AFR_20805.
Step 9: 3-Oxoadipyl-CoA => Succinyl-CoA. Reaction R00829. No gene is listed for this step.

## Further reactions
  3-(2,3-Dihydroxyphenyl)propanoate => 2-Hydroxy-6-oxonona-2,4-diene-1,9-dioate. 3-(2,3-Dihydroxyphenyl)propanoate + Oxygen <=> 2-Hydroxy-6-oxonona-2,4-diene-1,9-dioate (R04376, EC 1.13.11.16). Catalysed by 2,3-dihydroxyphenylpropionate 1,2-dioxygenase: mhpB.
  2-Hydroxy-6-oxonona-2,4-diene-1,9-dioate => Succinate + 2-Hydroxy-2,4-pentadienoate. 2-Hydroxy-2,4-pentadienoate + Succinate <=> 2-Hydroxy-6-oxonona-2,4-diene-1,9-dioate + H2O (R02603, EC 3.7.1.14). Catalysed by 2-hydroxy-6-oxonona-2,4-dienedioate hydrolase: AFR_23710.
  3-(3-Hydroxyphenyl)propanoic acid => 3-(2,3-Dihydroxyphenyl)propanoate. 3-(3-Hydroxyphenyl)propanoic acid + Oxygen + NADH + H+ <=> 3-(2,3-Dihydroxyphenyl)propanoate + H2O + NAD+ (R06786, EC 1.14.13.127). Catalysed by 3-(3-hydroxy-phenyl)propionate hydroxylase: AFR_22975.
  Phenylpropanoate => cis-3-(Carboxy-ethyl)-3,5-cyclo-hexadiene-1,2-diol. Phenylpropanoate + Oxygen + NADH + H+ <=> cis-3-(Carboxy-ethyl)-3,5-cyclo-hexadiene-1,2-diol + NAD+ (R06782, EC 1.14.12.19). Catalysed by 3-phenylpropionate/trans-cinnamate dioxygenase ferredoxin reductase component: AFR_27755; 3-phenylpropionate/trans-cinnamate dioxygenase ferredoxin component: AFR_10675.
  Phenylacetyl-CoA => Phenylacetic acid. Phenylacetyl-CoA + H2O <=> Phenylacetic acid + CoA (R09840, EC 3.1.2.-). Catalysed by acyl-CoA thioesterase: AFR_20785.
  Phenylpyruvate <=> L-Phenylalanine. L-Phenylalanine + 2-Oxoglutarate <=> Phenylpyruvate + L-Glutamate (R00694, EC 2.6.1.9). Catalysed by histidinol-phosphate aminotransferase: AFR_41165, AFR_07360, AFR_10110, AFR_08260.
  D-Phenylalanine => Phenylpyruvate. D-Phenylalanine + H2O + Quinone <=> Phenylpyruvate + Ammonia + Hydroquinone (R01374, EC 1.4.5.1). Catalysed by D-amino-acid dehydrogenase: AFR_13575.
  Phenylpyruvate => 2-Hydroxyphenylacetate. Phenylpyruvate + Oxygen <=> 2-Hydroxyphenylacetate + CO2 (R01372, EC 1.13.11.27). Catalysed by 4-hydroxyphenylpyruvate dioxygenase: AFR_41150.
  2-Phenylacetamide => Phenylacetic acid. 2-Phenylacetamide + H2O <=> Phenylacetic acid + Ammonia (R02540, EC 3.5.1.4). Catalysed by amidase: AFR_05510.
  L-Phenylalanine => 2-Phenylacetamide. L-Phenylalanine + Oxygen <=> 2-Phenylacetamide + CO2 (R00698, EC 1.11.1.21). Catalysed by catalase-peroxidase: AFR_12380, AFR_15270.
  Phenethylamine <=> Phenylacetaldehyde. Phenethylamine + Oxygen + H2O <=> Phenylacetaldehyde + Ammonia + Hydrogen peroxide (R02613, EC 1.4.3.21, 1.4.3.4). Catalysed by monoamine oxidase: AFR_18170; primary-amine oxidase: AFR_19155.

Name of this pathway: Phenylalanine metabolism - Actinoplanes friuliensis
KEGG pathway afs00360
Class: Metabolism > Amino acid metabolism

## Modules complete in this genome
  Trans-cinnamate degradation, trans-cinnamate => acetyl-CoA (M00545)
